Organism: Polymorphobacter multimanifer. Proteins placed by automatic annotation (unreviewed entries).

Sub-pathway: L-histidine from 5-phospho-alpha-D-ribose 1-diphosphate
Step 1 of 9: ATP phosphoribosyltransferase (EC 2.4.2.17). Genes: hisG (FHS79_001356, A0A841LDG8)
  1-(5-phospho-beta-D-ribosyl)-ATP + diphosphate = 5-phospho-alpha-D-ribose 1-diphosphate + ATP [RHEA:18473]
Step 2 of 9: phosphoribosyl-ATP diphosphatase (EC 3.6.1.31). Genes: hisE (FHS79_001542, A0A841L529)
  1-(5-phospho-beta-D-ribosyl)-ATP + H2O = 1-(5-phospho-beta-D-ribosyl)-5'-AMP + diphosphate + H(+) [RHEA:22828]
Step 3 of 9: phosphoribosyl-AMP cyclohydrolase (EC 3.5.4.19); phosphoribosyl-ATP diphosphatase (EC 3.6.1.31). Genes: hisI (FHS79_001876, A0A841L4Y2)
  1-(5-phospho-beta-D-ribosyl)-5'-AMP + H2O = 1-(5-phospho-beta-D-ribosyl)-5-[(5-phospho-beta-D-ribosylamino)methylideneamino]imidazole-4-carboxamide [RHEA:20049]
  1-(5-phospho-beta-D-ribosyl)-ATP + H2O = 1-(5-phospho-beta-D-ribosyl)-5'-AMP + diphosphate + H(+) [RHEA:22828]
Step 4 of 9: 1-(5-phosphoribosyl)-5-[(5-phosphoribosylamino)methylideneamino]imidazole-4-carboxamide isomerase (EC 5.3.1.16). Genes: hisA (FHS79_001540, A0A841L407)
  1-(5-phospho-beta-D-ribosyl)-5-[(5-phospho-beta-D-ribosylamino)methylideneamino]imidazole-4-carboxamide = 5-[(5-phospho-1-deoxy-D-ribulos-1-ylimino)methylamino]-1-(5-phospho-beta-D-ribosyl)imidazole-4-carboxamide [RHEA:15469]
Step 5 of 9: imidazole glycerol-phosphate synthase (EC 4.3.2.10). Genes: hisF (FHS79_001541, A0A841LC32)
  5-[(5-phospho-1-deoxy-D-ribulos-1-ylimino)methylamino]-1-(5-phospho-beta-D-ribosyl)imidazole-4-carboxamide + L-glutamine = D-erythro-1-(imidazol-4-yl)glycerol 3-phosphate + 5-amino-1-(5-phospho-beta-D-ribosyl)imidazole-4-carboxamide + L-glutamate + H(+) [RHEA:24793]
Step 5 of 9: imidazole glycerol-phosphate synthase (EC 4.3.2.10); glutaminase (EC 3.5.1.2). Genes: hisH (FHS79_001539, A0A841L8S7)
  5-[(5-phospho-1-deoxy-D-ribulos-1-ylimino)methylamino]-1-(5-phospho-beta-D-ribosyl)imidazole-4-carboxamide + L-glutamine = D-erythro-1-(imidazol-4-yl)glycerol 3-phosphate + 5-amino-1-(5-phospho-beta-D-ribosyl)imidazole-4-carboxamide + L-glutamate + H(+) [RHEA:24793]
  L-glutamine + H2O = L-glutamate + NH4(+) [RHEA:15889]
Step 6 of 9: imidazoleglycerol-phosphate dehydratase (EC 4.2.1.19). Genes: hisB (FHS79_001538, A0A841LDY2)
  D-erythro-1-(imidazol-4-yl)glycerol 3-phosphate = 3-(imidazol-4-yl)-2-oxopropyl phosphate + H2O [RHEA:11040]
Step 7 of 9: histidinol-phosphate transaminase (EC 2.6.1.9). Genes: hisC (FHS79_001860, A0A841L7X5)
  L-histidinol phosphate + 2-oxoglutarate = 3-(imidazol-4-yl)-2-oxopropyl phosphate + L-glutamate [RHEA:23744]
Step 8 of 9: histidinol-phosphatase (EC 3.1.3.15); inositol-phosphate phosphatase (EC 3.1.3.25). Genes: FHS79_002384 (A0A841L5L5)
  L-histidinol phosphate + H2O = L-histidinol + phosphate [RHEA:14465]
  a myo-inositol phosphate + H2O = myo-inositol + phosphate [RHEA:24056]
Step 9 of 9: histidinol dehydrogenase (EC 1.1.1.23). Genes: hisD (FHS79_001357, A0A841L8A6)
  L-histidinol + 2 NAD(+) + H2O = L-histidine + 2 NADH + 3 H(+) [RHEA:20641]

Not placed at a step:
Other members. Genes: hisZ (FHS79_002012, A0A841L8D3)

Pathway: L-histidine biosynthesis (amino-acid biosynthesis) in Polymorphobacter multimanifer.
